Reactions with no subsystem in Pseudogulbenkiania subflava DSM 22618
Subsystem of EMBL GEMs Pseudogulbenkiania subflava DSM 22618, a genome-scale metabolic model of Pseudogulbenkiania subflava DSM 22618. It holds 16 reactions and 14 genes.

reaction | equation | compartment | EC | gene rule | PMID
ASR2: Arsenate reductase (thioredoxin) | Arsenate + Reduced thioredoxin → Arsenite + H2O + Oxidized thioredoxin | cytosol | 1.20.4.4 | WP_085276814.1 | -
CYSS2 | O-Acetyl-L-serine + Thiosulfate → Acetate + S-Sulfo-L-cysteine | cytosol | 2.5.1.47 | WP_085276773.1 | -
ECOAH5_2: 3 hydroxyacyl CoA dehydratase  3 hydroxydodecanoyl CoA | (S)-3-Hydroxydodecanoyl-CoA ⇌ H2O + Trans Dodec 2 enoyl CoA | cytosol | - | WP_085275334.1 | -
FLDO: NAD(P)H-flavin oxidoreductase | Reduced FMN + NADP+ → FMN + H+ + NADPH | cytosol | 1.5.1.39 | WP_085277209.1 | -
GRXR: Glutaredoxin reductase | Glutaredoxin (oxidized) + 2 Reduced glutathione → Glutaredoxin (reduced) + Oxidized glutathione | cytosol | 1.8.4.2 | WP_008954847.1 or WP_085274847.1 or WP_085275721.1 | -
HACD1_2: 3 hydroxyacyl CoA dehydrogenase  acetoacetyl CoA | Acetoacetyl-CoA + H+ + NADH ⇌ NAD+ + S 3 Hydroxybutyryl CoA | cytosol | - | WP_085277096.1 or WP_085277589.1 | -
ECOAH1_2: 3 hydroxyacyl CoA dehydratase  3 hydroxybutanoyl CoA | S 3 Hydroxybutyryl CoA ⇌ Crotonoyl-CoA + H2O | cytosol | - | WP_085275334.1 | -
KAT2: 3-ketoacyl-CoA thiolase | 3-Oxohexanoyl-CoA + CoA → Acetyl-CoA + Butanoyl-CoA | cytosol | 2.3.1.9 | WP_085275311.1 | -
HMGCOASi: Hydroxymethylglutaryl CoA synthase (ir) | Acetoacetyl-CoA + Acetyl-CoA + H2O → CoA + H+ + Hydroxymethylglutaryl CoA | cytosol | 2.3.3.10 | - | -
PGM_1: Phosphoglycerate mutase | 3-Phospho-D-glycerate ⇌ D-Glycerate 2-phosphate | cytosol | 5.4.2.12 | WP_085275596.1 | -
SDPTAi: Succinyldiaminopimelate transaminase | L-Glutamate + N-Succinyl-2-L-amino-6-oxoheptanedioate → 2-Oxoglutarate + N-Succinyl-LL-2,6-diaminoheptanedioate | cytosol | 2.6.1.17 | WP_085277568.1 | -
CYSTGL_1: Cystathionine g lyase | H2O + L Cystathionine → 2-Oxobutanoate + L-Cysteine + Ammonium | cytosol | - | WP_085274654.1 | -
SHSL1_1: O succinylhomoserine lyase  L cysteine | L-Cysteine + O-Succinyl-L-homoserine → H+ + Succinate + L Cystathionine | cytosol | - | - | -
CYSTL_1: Cystathionine b lyase | H2O + L Cystathionine → L-Homocysteine + Ammonium + Pyruvate | cytosol | - | WP_085275176.1 | -
CYSTS_2: Cystathionine b synthase | L-Homocysteine + L-Serine → H2O + L Cystathionine | cytosol | - | - | -
Growth: Biomass reaction | 0.000215957 10-Formyltetrahydrofolate + 0.497466 L-Alanine + 0.000215957 S-Adenosyl-L-methionine + 0.286451 L-Arginine + 0.233442 L-Asparagine + 0.233442 L-Aspartate + 52.4155 ATP + 0.00504062 Calcium + 0.00504062 Chloride + 0.000557809 CoA + 9.68419e-05 Co2+ + 0.129292 CTP + 0.000686609 Cu2+ + 0.0886878 L-Cysteine + 0.0253397 DATP + 0.0261638 DCTP + 0.0261638 DGTP + 0.0253397 DTTP + 0.000215957 FAD + 0.00650293 Fe2+ + 0.00756142 Fe3+ + 0.254849 L-Glutamine + 0.254849 L-Glutamate + 0.59329 Glycine + 0.208303 GTP + 47.0666 H2O + 0.0917461 L-Histidine + 0.281354 L-Isoleucine + 0.189029 Potassium + 0.436303 L-Leucine + 0.332324 L-Lysine + 0.148832 L-Methionine + 0.00840103 Magnesium + 0.000215957 5,10-Methylenetetrahydrofolate + 0.000669178 Mn2+ + 9.68419e-05 Menaquinol 8 + 0.00177318 NAD+ + 0.000432883 NADP+ + 0.179414 L-Phenylalanine + 0.214074 L-Proline + 0.000215957 Pyridoxal 5'-phosphate + 0.000215957 Riboflavin + 0.208977 L-Serine + 0.004201 Sulfate + 0.000215957 5,6,7,8-Tetrahydrofolate + 0.000215957 Thiamine diphosphate + 0.245675 L-Threonine + 0.0550478 L-Tryptophan + 0.133541 L-Tyrosine + 0.0968419 Undecaprenyl-diphospho-N-acetylmuramoyl-(N-acetylglucosamine)-L-ala-D-glu-meso-2,6-diaminopimeloyl-D-ala-D-ala + 0.139553 UTP + 0.409798 L-Valine + 0.000330231 Zinc → 52.2462 ADP + 52.2462 H+ + 52.242 Phosphate + 0.749462 Diphosphate | cytosol | - | - | -

Genes: WP_085276814.1, WP_085276773.1, WP_085274654.1, WP_085275176.1, WP_085275334.1, WP_085277209.1, WP_008954847.1, WP_085274847.1, WP_085275721.1, WP_085277096.1, WP_085277589.1, WP_085275311.1, WP_085275596.1, WP_085277568.1